Purine metabolism - Phoxinus phoxinus (Eurasian minnow)
KEGG pathway pphx00230
Organism: Phoxinus phoxinus (Eurasian minnow)
Projected from a reference pathway through KEGG orthologs, so not all of it need apply to this organism.
Only part of this genome's gene assignments is listed here.
Class: Metabolism > Nucleotide metabolism

[Purine degradation, xanthine => urea (module M00546, complete in this genome)]
1. Xanthine => Urate. Xanthine + NAD+ + H2O <=> Urate + NADH + H+ (R02103, EC 1.17.1.4). Catalysed by xanthine dehydrogenase/oxidase: xdh (307009242). Alternatively: Xanthine + H2O + Oxygen <=> Urate + Hydrogen peroxide (R02107, EC 1.17.3.2). Catalysed by xanthine dehydrogenase/oxidase: xdh.
2. Urate => 5-Hydroxyisourate. Reaction R02106 or R09514.
3. 5-Hydroxyisourate => 5-Hydroxy-2-oxo-4-ureido-2,5-dihydro-1H-imidazole-5-carboxylate. Reaction R06601.
4. 5-Hydroxy-2-oxo-4-ureido-2,5-dihydro-1H-imidazole-5-carboxylate => (S)-Allantoin. Reaction R06604.
5. (S)-Allantoin <=> Allantoate. Reaction R02425.
6. Allantoate <=> Urea. Allantoate + H2O <=> (S)-Ureidoglycolate + Urea (R02422, EC 3.5.3.4). Catalysed by allantoicase: allc (307012744).

[Further reactions]
  5-Phosphoribosylamine => 5'-Phosphoribosylglycinamide. ATP + 5-Phosphoribosylamine + Glycine <=> ADP + Orthophosphate + 5'-Phosphoribosylglycinamide (R04144, EC 6.3.4.13). Catalysed by phosphoribosylamine--glycine ligase / phosphoribosylglycinamide formyltransferase / phosphoribosylformylglycinamidine cyclo-ligase: gart (307000112).
  5'-Phosphoribosylglycinamide => 5'-Phosphoribosyl-N-formylglycinamide. 10-Formyltetrahydrofolate + 5'-Phosphoribosylglycinamide <=> Tetrahydrofolate + 5'-Phosphoribosyl-N-formylglycinamide (R04325, EC 2.1.2.2). Catalysed by phosphoribosylamine--glycine ligase / phosphoribosylglycinamide formyltransferase / phosphoribosylformylglycinamidine cyclo-ligase: gart.
  5'-Phosphoribosyl-N-formylglycinamide => 2-(Formamido)-N1-(5'-phosphoribosyl)acetamidine. ATP + 5'-Phosphoribosyl-N-formylglycinamide + L-Glutamine + H2O <=> ADP + Orthophosphate + 2-(Formamido)-N1-(5'-phosphoribosyl)acetamidine + L-Glutamate (R04463, EC 6.3.5.3). Catalysed by phosphoribosylformylglycinamidine synthase: pfas (307012732).
  2-(Formamido)-N1-(5'-phosphoribosyl)acetamidine => Aminoimidazole ribotide. ATP + 2-(Formamido)-N1-(5'-phosphoribosyl)acetamidine <=> ADP + Orthophosphate + Aminoimidazole ribotide (R04208, EC 6.3.3.1). Catalysed by phosphoribosylamine--glycine ligase / phosphoribosylglycinamide formyltransferase / phosphoribosylformylglycinamidine cyclo-ligase: gart.
  IMP => Inosine. IMP + H2O <=> Inosine + Orthophosphate (R01126, EC 3.1.3.5). Catalysed by 5'-nucleotidase: nt5c1bb (306983911), nt5c1aa (306986767), nt5m (306989796), LOC306991668 (306991668), LOC306993403 (306993403), nt5c2b (307000287), nt5c1ab (307009207), nt5c2a (307010096), LOC307010943 (307010943).
  AMP => Adenosine. AMP + H2O <=> Adenosine + Orthophosphate (R00183, EC 3.1.3.5). Catalysed by 5'-nucleotidase: nt5c1bb, nt5c1aa, nt5m, LOC306991668, LOC306993403, nt5c2b, nt5c1ab, nt5c2a, LOC307010943.
  Hypoxanthine => Xanthine. Hypoxanthine + NAD+ + H2O <=> Xanthine + NADH + H+ (R01768, EC 1.17.1.4). Catalysed by xanthine dehydrogenase/oxidase: xdh.
  Hypoxanthine => Xanthine. Hypoxanthine + Oxygen + H2O <=> Xanthine + Hydrogen peroxide (R01769, EC 1.17.3.2). Catalysed by xanthine dehydrogenase/oxidase: xdh.
  IMP => N6-(1,2-Dicarboxyethyl)-AMP. GTP + IMP + L-Aspartate <=> GDP + Orthophosphate + N6-(1,2-Dicarboxyethyl)-AMP (R01135, EC 6.3.4.4). Catalysed by adenylosuccinate synthase: adssl (306984601), adss1 (307009001), adss2 (307010908).
  Xanthosine 5'-phosphate => GMP. ATP + Xanthosine 5'-phosphate + Ammonia <=> AMP + Diphosphate + GMP (R01230, EC 6.3.5.2). Catalysed by GMP synthase (glutamine-hydrolysing): gmps (307002602).
  Xanthosine 5'-phosphate => GMP. ATP + Xanthosine 5'-phosphate + L-Glutamine + H2O <=> AMP + Diphosphate + GMP + L-Glutamate (R01231, EC 6.3.5.2). Catalysed by GMP synthase (glutamine-hydrolysing): gmps.
  GMP => Guanosine. GMP + H2O <=> Guanosine + Orthophosphate (R01227, EC 3.1.3.5). Catalysed by 5'-nucleotidase: nt5c1bb, nt5c1aa, nt5m, LOC306991668, LOC306993403, nt5c2b, nt5c1ab, nt5c2a, LOC307010943.
  1-(5'-Phosphoribosyl)-5-amino-4-imidazolecarboxamide <=> 5-Amino-4-imidazolecarboxyamide. 1-(5'-Phosphoribosyl)-5-amino-4-imidazolecarboxamide + Diphosphate <=> 5-Amino-4-imidazolecarboxyamide + 5-Phospho-alpha-D-ribose 1-diphosphate (R04378, EC 2.4.2.7). Catalysed by adenine phosphoribosyltransferase: aprt (306983927).
  Hypoxanthine => IMP. IMP + Diphosphate <=> Hypoxanthine + 5-Phospho-alpha-D-ribose 1-diphosphate (R01132, EC 2.4.2.8). Catalysed by hypoxanthine phosphoribosyltransferase: hprt1l (306993603), hprt1 (307008571).
  dAMP <=> Deoxyadenosine. dAMP + H2O <=> Deoxyadenosine + Orthophosphate (R02088, EC 3.1.3.5). Catalysed by 5'-nucleotidase: nt5c1bb, nt5c1aa, nt5m, LOC306991668, LOC306993403, nt5c2b, nt5c1ab, nt5c2a, LOC307010943.
  Adenine => 8-Hydroxyadenine. Adenine + NAD+ + H2O <=> 8-Hydroxyadenine + NADH + H+ (R12987, EC 1.17.1.4). Catalysed by xanthine dehydrogenase/oxidase: xdh.
  8-Hydroxyadenine => 2,8-Dihydroxyadenine. 8-Hydroxyadenine + NAD+ + H2O <=> 2,8-Dihydroxyadenine + NADH + H+ (R12988, EC 1.17.1.4). Catalysed by xanthine dehydrogenase/oxidase: xdh.
  8-Hydroxyadenine => 2,8-Dihydroxyadenine. 8-Hydroxyadenine + H2O + Oxygen <=> 2,8-Dihydroxyadenine + Hydrogen peroxide (R12990, EC 1.17.3.2). Catalysed by xanthine dehydrogenase/oxidase: xdh.
  Adenine => 8-Hydroxyadenine. Adenine + H2O + Oxygen <=> 8-Hydroxyadenine + Hydrogen peroxide (R12989, EC 1.17.3.2). Catalysed by xanthine dehydrogenase/oxidase: xdh.
  AMP <=> Adenine. AMP + Diphosphate <=> Adenine + 5-Phospho-alpha-D-ribose 1-diphosphate (R00190, EC 2.4.2.7). Catalysed by adenine phosphoribosyltransferase: aprt.
  Adenosine <=> AMP. ATP + Adenosine <=> ADP + AMP (R00185, EC 2.7.1.20). Catalysed by adenosine kinase: adkb (306989556), adka (307010346).
  Xanthine => Xanthosine 5'-phosphate. Xanthosine 5'-phosphate + Diphosphate <=> Xanthine + 5-Phospho-alpha-D-ribose 1-diphosphate (R02142, EC 2.4.2.8). Catalysed by hypoxanthine phosphoribosyltransferase: hprt1l, hprt1.
  Xanthosine 5'-phosphate => Xanthosine. Xanthosine 5'-phosphate + H2O <=> Xanthosine + Orthophosphate (R02719, EC 3.1.3.5). Catalysed by 5'-nucleotidase: nt5c1bb, nt5c1aa, nt5m, LOC306991668, LOC306993403, nt5c2b, nt5c1ab, nt5c2a, LOC307010943.
  ATP => AMP. ATP + H2O <=> AMP + Diphosphate (R00087, EC 3.6.1.9). Catalysed by ectonucleotide pyrophosphatase/phosphodiesterase family member 1/3: LOC306987154 (306987154), enpp1 (307012447).
  ATP => 3',5'-Cyclic AMP. ATP <=> 3',5'-Cyclic AMP + Diphosphate (R00089, EC 4.6.1.1). Catalysed by adenylate cyclase 5: adcy5 (307001512).
  3',5'-Cyclic AMP => AMP. 3',5'-Cyclic AMP + H2O <=> AMP (R00191, EC 3.1.4.17, 3.1.4.53). Catalysed by cAMP-specific phosphodiesterase 4: pde4cb (306990809), LOC306991857 (306991857), pde4ca (306998729), pde4a (306998755), LOC306999210 (306999210), pde4ba (307007315), pde4d (307011446); calcium/calmodulin-dependent 3',5'-cyclic nucleotide phosphodiesterase: pde1ca (306992477), pde1cb (306998590), pde1a (307001749).
  GMP => IMP. IMP + Ammonia + NADP+ <=> GMP + NADPH + H+ (R01134, EC 1.7.1.7). Catalysed by GMP reductase: gmpr (306986768), gmpr2 (306991925).
  Guanine => GMP. GMP + Diphosphate <=> Guanine + 5-Phospho-alpha-D-ribose 1-diphosphate (R01229, EC 2.4.2.8). Catalysed by hypoxanthine phosphoribosyltransferase: hprt1l, hprt1.
  dGMP <=> Deoxyguanosine. dGMP + H2O <=> Deoxyguanosine + Orthophosphate (R01968, EC 3.1.3.5). Catalysed by 5'-nucleotidase: nt5c1bb, nt5c1aa, nt5m, LOC306991668, LOC306993403, nt5c2b, nt5c1ab, nt5c2a, LOC307010943.
  GTP => GMP. GTP + H2O <=> GMP + Diphosphate (R00426, EC 3.6.1.9). Catalysed by ectonucleotide pyrophosphatase/phosphodiesterase family member 1/3: LOC306987154, enpp1.
  GTP => 3',5'-Cyclic GMP. GTP <=> 3',5'-Cyclic GMP + Diphosphate (R00434, EC 4.6.1.1, 4.6.1.2). Catalysed by adenylate cyclase 5: adcy5; heat-stable enterotoxin receptor: gucy2cb (306990052), gucy2ca (307000212).
  3',5'-Cyclic GMP => GMP. 3',5'-Cyclic GMP + H2O <=> GMP (R01234, EC 3.1.4.17, 3.1.4.35). Catalysed by rod cGMP-specific 3',5'-cyclic phosphodiesterase subunit alpha: pde6a (307008704); calcium/calmodulin-dependent 3',5'-cyclic nucleotide phosphodiesterase: pde1ca, pde1cb, pde1a; rod cGMP-specific 3',5'-cyclic phosphodiesterase subunit beta: pde6b (306984353); cone cGMP-specific 3',5'-cyclic phosphodiesterase subunit alpha': pde6c (306990027); retinal rod rhodopsin-sensitive cGMP 3',5'-cyclic phosphodiesterase subunit delta: pde6d (307006911); cGMP-specific 3',5'-cyclic phosphodiesterase: pde5ab (306994412), pde5aa (306999847).
  P1,P3-Bis(5'-adenosyl) triphosphate => ADP. P1,P3-Bis(5'-adenosyl) triphosphate + H2O <=> ADP + AMP (R00187, EC 3.6.1.29). Catalysed by bis(5'-adenosyl)-triphosphatase: fhit (306990738).
  ADP-ribose => D-Ribose 5-phosphate. ADP-ribose + H2O <=> AMP + D-Ribose 5-phosphate (R01054, EC 3.6.1.13). Catalysed by ADP-ribose diphosphatase / 8-oxo-dGDP phosphatase / ADP-D-ribose pyrophosphorylase: nudt5 (307003712).
  alpha-D-Ribose 1-phosphate <=> D-Ribose 5-phosphate (R01057, EC 5.4.2.2). Catalysed by phosphoglucomutase: LOC306998275 (306998275), pgm1 (307007164).

[Modules complete in this genome]
  Adenine ribonucleotide biosynthesis, IMP => ADP,ATP (M00049)
  Purine degradation, xanthine => urea (M00546)
